One subsystem of Path2Models BMID000000140914, a genome-scale metabolic model of Xanthomonas albilineans (strain GPE PC73 / CFBP 7063): 42 reactions and 57 genes.
The model assigns no subsystems; reactions are grouped by the KEGG pathway of their KEGG reaction, so a group may be only a fragment of its pathway. Arrows are two-way because the pipeline did not curate directions.

reaction | equation | compartment | EC | gene rule | PMID
D-fructose-1,6-bisphosphate D-glyceraldehyde-3-phosphate-lyase (glycerone-phosphate-forming) | D-fructofuranose 1,6-bisphosphate(4-) <=> D-glyceraldehyde 3-phosphate + glycerone phosphate | intracellular | 4.1.2.13 | XALc_2301 or MetaCyc_GJN1_2293_MONOMER | -
D-glyceraldehyde-3-phosphate:NAD+ oxidoreductase (phosphorylating) | H(+) + NADH(2-) + 3-phosphonato-D-glyceroyl phosphate(4-) <=> D-glyceraldehyde 3-phosphate + NAD(+) + phosphate | intracellular | 1.2.1.12, 1.2.1.13, 1.2.1.59 | XALc_2306 or MetaCyc_GJN1_2298_MONOMER | -
D-glyceraldehyde-3-phosphate aldose-ketose-isomerase | glycerone phosphate <=> D-glyceraldehyde 3-phosphate | intracellular | 5.3.1.1 | XALc_0996 or MetaCyc_GJN1_995_MONOMER | -
D-glyceraldehyde-3-phosphate:NADP+ oxidoreductase (phosphorylating) | H(+) + 3-phosphonato-D-glyceroyl phosphate(4-) + NADPH <=> NADP(+) + D-glyceraldehyde 3-phosphate + phosphate | intracellular | 1.2.1.13, 1.2.1.59 | XALc_2306 or MetaCyc_GJN1_2298_MONOMER | -
D-glyceraldehyde-3-phosphate:ferredoxin oxidoreductase | 2 H(+) + 3-phospho-D-glycerate + 2 reduced ferredoxin <=> 2 oxidized ferredoxin + H2O + D-glyceraldehyde 3-phosphate | intracellular | 1.2.7.5, 1.2.7.6 | - | -
D-glyceraldehyde 3-phosphate:NADP+ oxidoreductase | H2O + NADP(+) + D-glyceraldehyde 3-phosphate <=> 2 H(+) + 3-phospho-D-glycerate + NADPH | intracellular | 1.2.1.9 | MetaCyc_GJN1_2298_MONOMER | -
2-Phospho-D-glycerate 2,3-phosphomutase | 3-phospho-D-glycerate <=> 2-phospho-D-glycerate | intracellular | 5.4.2.1, 5.4.2.4 | XALc_0563 or XALc_2067 or MetaCyc_GJN1_562_MONOMER or MetaCyc_GJN1_2060_MONOMER | -
2-phospho-D-glycerate hydro-lyase (phosphoenolpyruvate-forming) | H2O + phosphoenolpyruvate <=> 2-phospho-D-glycerate | intracellular | 4.2.1.11 | XALc_1151 or MetaCyc_GJN1_1151_MONOMER | -
ATP:3-phospho-D-glycerate 1-phosphotransferase | 3-phosphonato-D-glyceroyl phosphate(4-) + ADP <=> 3-phospho-D-glycerate + ATP | intracellular | 2.7.2.3 | XALc_2305 or MetaCyc_GJN1_2297_MONOMER | -
pyruvate:ferredoxin 2-oxidoreductase (CoA-acetylating) | H(+) + CO(2) + reduced ferredoxin + acetyl-CoA(4-) <=> CoA + oxidized ferredoxin + pyruvate | intracellular | 1.2.7.-, 1.2.7.1 | XALc_0337 or XALc_1670 or XALc_2914 or XALc_2915 | -
pyruvate:thiamin diphosphate acetaldehydetransferase (decarboxylating) | H(+) + H(+) + pyruvate + Thiamine diphosphate <=> CO(2) + 2-Hydroxyethyl-ThPP | intracellular | 1.2.4.1, 2.2.1.6, 4.1.1.1 | XALc_0337 or XALc_0757 or XALc_0758 or XALc_1670 or XALc_2914 or XALc_2915 or MetaCyc_GJN1_337_MONOMER | -
R03270 | H(+) + [Dihydrolipoyllysine-residue acetyltransferase] S-acetyldihydrolipoyllysine + Thiamine diphosphate <=> 2-Hydroxyethyl-ThPP + Enzyme N6-(lipoyl)lysine | intracellular | 1.2.4.1 | XALc_0337 or XALc_1670 or XALc_2914 or XALc_2915 | -
enzyme N6-(dihydrolipoyl)lysine:NAD+ oxidoreductase | H(+) + NADH(2-) + Enzyme N6-(lipoyl)lysine <=> dihydrolipoylprotein + NAD(+) | intracellular | 1.8.1.4 | XALc_1670 or XALc_2914 or XALc_1668 or XALc_1669 or XALc_0337 or XALc_2915 | -
acetyl-CoA:enzyme N6-(dihydrolipoyl)lysine S-acetyltransferase | dihydrolipoylprotein + acetyl-CoA(4-) <=> CoA + [Dihydrolipoyllysine-residue acetyltransferase] S-acetyldihydrolipoyllysine | intracellular | 2.3.1.12 | XALc_2915 or XALc_0337 or XALc_1670 or XALc_2914 | -
Acetaldehyde:NAD+ oxidoreductase | H2O + acetaldehyde + NAD(+) <=> 2 H(+) + NADH(2-) + acetate | intracellular | 1.17.1.4, 1.2.1.18, 1.2.1.19, 1.2.1.21, 1.2.1.22, 1.2.1.24, 1.2.1.28, 1.2.1.3, 1.2.1.31, 1.2.1.32, 1.2.1.36, 1.2.1.39, 1.2.1.41, 1.2.1.46, 1.2.1.47, 1.2.1.48, 1.2.1.5, 1.2.1.69, 1.2.1.8, 1.5.1.12 | XALc_1221 or MetaCyc_GJN1_95_MONOMER or MetaCyc_GJN1_1047_MONOMER or MetaCyc_GJN1_1220_MONOMER or MetaCyc_GJN1_1954_MONOMER or MetaCyc_GJN1_2098_MONOMER or MetaCyc_GJN1_3032_MONOMER | -
Acetate:CoA ligase (AMP-forming) | diphosphate(3-) + AMP + acetyl-CoA(4-) <=> CoA + acetate + ATP | intracellular | 6.2.1.1 | XALc_0092 or MetaCyc_GJN1_92_MONOMER | -
Acetaldehyde:NADP+ oxidoreductase | H2O + NADP(+) + acetaldehyde <=> 2 H(+) + acetate + NADPH | intracellular | 1.2.1.3, 1.2.1.4, 1.2.1.5 | XALc_1221 | -
Acetate:CoA ligase (ADP-forming) | CoA + acetate + ATP <=> acetyl-CoA(4-) + ADP + phosphate | intracellular | 6.2.1.13 | XALc_0092 | -
ethanol:NAD+ oxidoreductase | H(+) + NADH(2-) + acetaldehyde <=> ethanol + NAD(+) | intracellular | 1.1.1.1, 1.1.1.6, 1.1.1.71, 1.1.1.78 | XALc_0862 or XALc_1049 or MetaCyc_GJN1_861_MONOMER or MetaCyc_GJN1_1048_MONOMER | -
Ethanol:NADP+ oxidoreductase | H(+) + NADPH + acetaldehyde <=> ethanol + NADP(+) | intracellular | 1.1.1.1, 1.1.1.184, 1.1.1.191, 1.1.1.2, 1.1.1.21, 1.1.1.215, 1.1.1.263, 1.1.1.265, 1.1.1.283, 1.1.1.71, 1.1.1.72, 1.1.1.79, 1.1.1.91 | XALc_0862 or XALc_1049 | -
ethanol:cytochrome c oxidoreductase | 2 H(+) + 2 ferrocytochrome c + acetaldehyde <=> 2 ferricytochrome c + ethanol | intracellular | 1.1.2.8 | XALc_0862 or XALc_1049 | -
ethanol:cytochrome c oxidoreductase | 2 H(+) + 2 a reduced cytochrome cL + acetaldehyde <=> ethanol + 2 Cytochrome cL | intracellular | 1.1.2.7 | XALc_0862 or XALc_1049 | -
(S)-Lactate:NAD+ oxidoreductase | H(+) + NADH(2-) + pyruvate <=> (S)-lactate + NAD(+) | intracellular | 1.1.1.27 | XALc_0019 | -
ATP:oxaloacetate carboxy-lyase (transphosphorylating;phosphoenolpyruvate-forming) | CO(2) + ADP + phosphoenolpyruvate <=> ATP + oxaloacetate | intracellular | 4.1.1.49 | XALc_2789 | -
GTP:oxaloacetate carboxy-lyase (adding GTP;phosphoenolpyruvate-forming) | H(+) + oxaloacetate + GTP <=> CO(2) + GDP(2-) + phosphoenolpyruvate | intracellular | 4.1.1.32 | XALc_2789 | -
ITP:oxaloacetate carboxy-lyase (adding ITP; phosphoenolpyruvate-forming) | H(+) + CO(2) + phosphoenolpyruvate + IDP <=> ITP(3-) + oxaloacetate | intracellular | 4.1.1.32, 4.1.1.49 | XALc_2789 | -
ATP:pyruvate 2-O-phosphotransferase | pyruvate + ATP <=> H(+) + ADP + phosphoenolpyruvate | intracellular | 2.7.1.40 | XALc_2303 or XALc_1592 or XALc_1645 or MetaCyc_GJN1_2295_MONOMER | -
ATP:D-fructose-6-phosphate 1-phosphotransferase | H(+) + D-fructofuranose 1,6-bisphosphate(4-) + ADP <=> ATP + beta-D-fructofuranose 6-phosphate(2-) | intracellular | 2.7.1.11 | XALc_0767 or MetaCyc_GJN1_766_MONOMER | -
alpha-D-Glucose 6-phosphate ketol-isomerase | beta-D-fructofuranose 6-phosphate(2-) <=> alpha-D-glucose 6-phosphate(2-) | intracellular | 5.3.1.9 | XALc_1208 or MetaCyc_GJN1_1207_MONOMER | -
alpha-D-Glucose 1-phosphate 1,6-phosphomutase | alpha-D-glucose 6-phosphate(2-) <=> alpha-D-glucose 1-phosphate(2-) | intracellular | 5.4.2.10, 5.4.2.2, 5.4.2.5, 5.4.2.6, 5.4.2.8 | XALc_0375 or XALc_2692 or MetaCyc_GJN1_2684_MONOMER | -
alpha-D-Glucose 6-phosphate ketol-isomerase | alpha-D-glucose 6-phosphate(2-) <=> beta-D-glucose 6-phosphate(2-) | intracellular | 5.1.3.15, 5.3.1.9 | XALc_1208 or XALc_3121 | -
D-glucose-6-phosphate aldose-ketose-isomerase | beta-D-fructofuranose 6-phosphate(2-) <=> beta-D-glucose 6-phosphate(2-) | intracellular | 5.3.1.9 | XALc_1208 or MetaCyc_GJN1_1207_MONOMER | -
ATP:beta-D-glucose 6-phosphotransferase | H(+) + beta-D-glucose 6-phosphate(2-) + ADP <=> beta-D-glucose + ATP | intracellular | 2.7.1.1, 2.7.1.2 | XALc_1831 or XALc_2215 or MetaCyc_GJN1_2207_MONOMER or MetaCyc_GJN1_1826_MONOMER | -
D-glucose 1-epimerase | beta-D-glucose <=> alpha-D-glucose | intracellular | 5.1.3.3 | XALc_0947 or MetaCyc_GJN1_3120_MONOMER or MetaCyc_GJN1_946_MONOMER | -
ATP:alpha-D-glucose 6-phosphotransferase | H(+) + alpha-D-glucose 6-phosphate(2-) + ADP <=> ATP + alpha-D-glucose | intracellular | 2.7.1.1, 2.7.1.2 | XALc_1831 or XALc_2215 | -
alpha-D-Glucose 6-phosphate phosphohydrolase | H2O + alpha-D-glucose 6-phosphate(2-) <=> phosphate + alpha-D-glucose | intracellular | 3.1.3.9 | XALc_1831 or XALc_2215 | -
Polyphosphate:D-glucose 6-phosphotransferase | an oligophosphate + alpha-D-glucose <=> an oligophosphate + alpha-D-glucose 6-phosphate(2-) | intracellular | 2.7.1.63 | XALc_1831 or XALc_2215 | -
Polyphosphate:D-glucose 6-phosphotransferase | beta-D-glucose + an oligophosphate <=> an oligophosphate + beta-D-glucose 6-phosphate(2-) | intracellular | 2.7.1.63 | XALc_1831 or XALc_2215 | -
ADP:D-glucose 6-phosphotransferase | H(+) + AMP + beta-D-glucose 6-phosphate(2-) <=> beta-D-glucose + ADP | intracellular | 2.7.1.147 | XALc_1831 or XALc_2215 | -
ADP:D-glucose 6-phosphotransferase | H(+) + AMP + alpha-D-glucose 6-phosphate(2-) <=> ADP + alpha-D-glucose | intracellular | 2.7.1.147 | XALc_1831 or XALc_2215 | -
D-Fructose-1,6-bisphosphate 1-phosphohydrolase | H2O + D-fructofuranose 1,6-bisphosphate(4-) <=> beta-D-fructofuranose 6-phosphate(2-) + phosphate | intracellular | 3.1.3.11 | XALc_0767 | -
ADP:D-fructose-6-phosphate 1-phosphotransferase | H(+) + AMP + D-fructofuranose 1,6-bisphosphate(4-) <=> ADP + beta-D-fructofuranose 6-phosphate(2-) | intracellular | 2.7.1.146 | XALc_0767 | -

Subsystem: Glycolysis / Gluconeogenesis